MapMan bin: Protein biosynthesis > translation initiation > Pre-Initiation Complex (PIC) module
Species: Ceratophyllum demersum
Database: MapMan bin assignment (PLAZA 5.0)
Identifier: 17.4.1
Parent bin: Protein biosynthesis > translation initiation
Child terms with annotated genes: Protein biosynthesis > translation initiation > Pre-Initiation Complex (PIC) module > eIF1 PIC assembly factor activity (8); Protein biosynthesis > translation initiation > Pre-Initiation Complex (PIC) module > eIF2 Met-tRNA binding factor activity (18); Protein biosynthesis > translation initiation > Pre-Initiation Complex (PIC) module > eIF3 mRNA-to-PIC binding complex (25)

Protein biosynthesis > translation initiation > Pre-Initiation Complex (PIC) module > eIF1 PIC assembly factor activity (8):
CDE01G0169, CDE02G1739, CDE02G2570, CDE05G0208, CDE05G2686, CDE08G1378, CDE10G1278, CDE12G0563

Protein biosynthesis > translation initiation > Pre-Initiation Complex (PIC) module > eIF2 Met-tRNA binding factor activity (18):
CDE06G2334 CDE06G0032 CDE07G1436 CDE07G1968 CDE02G4388 CDE02G1871 CDE09G0101 CDE09G0882 CDE01G0476 CDE01G0663 CDE06G1778 CDE09G1267 CDE05G1846 CDE05G0178 CDE02G2012 CDE08G1492 CDE08G0498 CDE02G2989

Protein biosynthesis > translation initiation > Pre-Initiation Complex (PIC) module > eIF3 mRNA-to-PIC binding complex (25):
CDE12G0538 CDE05G1287 CDE08G1324 CDE09G1009 CDE10G0483 CDE07G1870 CDE02G2035 CDE04G3150 CDE10G0570 CDE07G0767 CDE09G0770 CDE05G0298 CDE06G2058 CDE06G1359 CDE01G0349 CDE09G0956 CDE04G2802 CDE04G2342 CDE07G2051 CDE06G1285 CDE06G2702 CDE06G2290 CDE07G0225 CDE05G2302 CDE07G0331
